# Efferocytosis - Carassius gibelio (silver crucian carp)
KEGG pathway cgib04148
Organism: Carassius gibelio (silver crucian carp) (Eukaryotes > Animals > Fishes > Cypriniformes)
Projected from a reference pathway through KEGG orthologs, so not all of it need apply to this organism.
Class: Cellular Processes > Transport and catabolism

Interactions and regulation (reference wiring, genes placed by orthology)
casp3a group (casp3a, 127949347 [CASP3], 127970959 [CASP3], 128027693 [CASP3]) activates xkr4 group (xkr4, xkr7a, 127946412 [XKR9], 127939040 [XKR4_6_7], 128029299 [XKR4_6_7]).
xkr4 group binds bsg.
xkr4 group changes state to Phosphatidylserine.
Phosphatidylserine binds mfge8a/127947087 [MFGE8]/128014713 [MFGE8], 127948895 [PROS1], adgrb1a/127934928 [ADGRB1]/128030474 [ADGRB1] and stab2/127942918 [STAB1]/127987444 [STAB1].
mfge8a/127947087 [MFGE8]/128014713 [MFGE8] binds itgav/128019659 [ITGAV].
itgav/128019659 [ITGAV] binds itgb3a group (itgb3a, 127947213 [ITGB3], 127969468 [ITGB3], 128025295 [ITGB3], 128019734 [ITGB5]).
itgb3a group binds ptk2ab group (ptk2ab, 127935309 [PTK2], 127979075 [PTK2], 128031034 [PTK2]).
ptk2ab group phosphorylates 127977038 [BCAR1].
127977038 [BCAR1] binds 128029203 [CRK].
128029203 [CRK] activates 128025507 [DOCK1] by binding.
128025507 [DOCK1] activates 127944461 [RAC1] group (127944461 [RAC1], 127953107 [RAC1], 127969250 [RAC1], 128015526 [RAC1], 128024968 [RAC1]).
127944461 [RAC1] group activates abca7 group (abca7, abca1b, abca1a, 127949061 [ABCA1], 128027637 [ABCA1]).
127948895 [PROS1] binds 127970415 [MERTK].
127970415 [MERTK] indirectly activates 127948455 [ERK] group (127948455 [ERK], 127952654 [ERK], 127957801 [ERK], 128013953 [ERK]).
127948455 [ERK] group indirectly induces expression of 127939042 [PTGS2] group (127939042 [PTGS2], 127950607 [PTGS2], 127983392 [PTGS2], 128027375 [PTGS2]) and atp2a3 group (atp2a3, atp2a2b, atp2a1l, 127941595 [ATP2A], 127948414 [ATP2A], 127949384 [ATP2A], 127952356 [ATP2A], 127963602 [ATP2A], 128007784 [ATP2A], 128017069 [ATP2A], 128018909 [ATP2A]).
127939042 [PTGS2] group indirectly activates Prostaglandin E2.
Prostaglandin E2 activates ptger2b group (ptger2b, ptger4c, 127939063 [PTGER2], 127976808 [PTGER2], 128031430 [PTGER2], 127957218 [PTGER4], 127963381 [PTGER4], 128005543 [PTGER4], 128019071 [PTGER4], 128026488 [PTGER4]).
ptger2b group indirectly activates creb1a group (creb1a, 127948728 [CREB1], 127965540 [CREB1], 128015946 [CREB1], 128019847 [CREB1]).
creb1a group induces expression of tgfb1b group (tgfb1b, 127942123 [TGFB1], 127973105 [TGFB1], 128028714 [TGFB1]).
atp2a3 group indirectly inhibits camk2d1 group (camk2d1, camk2d2, camk2b1, 127942234 [CAMK2], 127966071 [CAMK2], 127968924 [CAMK2], 127969939 [CAMK2], 127986448 [CAMK2], 128016599 [CAMK2], 128020784 [CAMK2], 128025447 [CAMK2], 128026274 [CAMK2]).
camk2d1 group phosphorylates mapk14b group (mapk14b, mapk12b, mapk11, mapk12a, 127934697 [P38], 127939204 [P38], 127944337 [P38], 127956834 [P38], 127963306 [P38], 127963308 [P38], 127963612 [P38], 127963713 [P38], 128011117 [P38], 128018668 [P38], 128018929 [P38], 128022597 [P38]).
mapk14b group phosphorylates 127967843 [MAPKAPK2].
127967843 [MAPKAPK2] changes state to 127955930 [ALOX5] group (127955930 [ALOX5], 127967689 [ALOX5], 127970034 [ALOX5], 128026407 [ALOX5]) (phosphorylation).
ATP binds 127933987 [P2RY2] group (127933987 [P2RY2], 127933988 [P2RY2], 127934608 [P2RY2], 127977030 [P2RY2], 127977801 [P2RY2], 127934738 [P2RY6], 127977931 [P2RY6], 127972336 [P2RY12], 128028666 [P2RY12]).
UTP binds 127933987 [P2RY2] group.
Sphingosine 1-phosphate binds s1pr1/127988341 [S1PR1].
s1pr1/127988341 [S1PR1] activates nfatc1 group (nfatc1, nfatc3b, nfatc3a, 127944935 [NFATC2], 127959983 [NFATC2], 128011787 [NFATC2], 128016019 [NFATC2], 127935555 [NFATC1], 128014345 [NFATC3], 128016880 [NFATC3], 127951311 [NFATC4], 128031780 [NFATC4]).
nfatc1 group induces expression of arnt group (arnt, 127938303 [HIF1A], 127970789 [HIF1A], 127972719 [HIF1A], 127984423 [HIF1A], 128026105 [HIF1A], 128029182 [HIF1A], 127975435 [ARNT]).
127933159 [THBS1] group (127933159 [THBS1], 127938619 [THBS1], 127976786 [THBS1], 127983957 [THBS1]) binds cd36/127956719 [CD36].
cd36/127956719 [CD36] indirectly activates map2k1 group (map2k1, 127934302 [MAP2K1], 127942667 [MAP2K2], 127986868 [MAP2K2]).
map2k1 group phosphorylates 127948455 [ERK] group.
ano5b group (ano5b, ano5a, 128016923 [ANO5], 127972189 [ANO7]) changes state to Phosphatidylserine.
calr group (calr, 127938184 [CALR], 127942801 [CALR], 127950947 [CALR], 127987294 [CALR], 128018834 [CALR]) binds 127968142 [LRP1] and c1qa/c1qc.
c1qa/c1qc binds 127968142 [LRP1].
pecam1a/pecam1b/127944833 [PECAM1] binds pecam1a/pecam1b/127944833 [PECAM1].
pecam1a/pecam1b/127944833 [PECAM1] activates 127975018 [PTPN6]/128030587 [PTPN6].
adam10a group (adam10a, adam9b, 127947390 [ADAM10], si:ch1073-396h14.1, 128014654 [ADAM10], 128016971 [ADAM10], 127963277 [ADAM9], 128018333 [ADAM9]) inhibits 127970415 [MERTK].
127958050 [JAK2] phosphorylates 127948455 [ERK] group.
127948455 [ERK] group activates cebpb/128018558 [CEBPB].
cebpb/128018558 [CEBPB] induces expression of pparg/127968264 [NR1C3].
pparg/127968264 [NR1C3] binds rxrga group (rxrga, rxrab, 127941792 [RXRA], 127985863 [RXRA], 127996973 [RXRA], 128027352 [RXRA]).
pparg/127968264 [NR1C3] induces expression of 127970415 [MERTK], mfge8a/127947087 [MFGE8]/128014713 [MFGE8] and cd36/127956719 [CD36].
rab5ab group (rab5ab, rab5b, rab5c, 127935161 [RAB5A], 127978574 [RAB5A], 128031088 [RAB5A], 128019838 [RAB5B], 127948343 [RAB5C]) binds tgfbrap1 group (tgfbrap1, vps16, vps18, si:ch211-266g18.9, 128015420 [VPS3]).
S-Adenosyl-L-methionine activates dnmt3ab group (dnmt3ab, dnmt3aa, 127933288 [DNMT3], 127938552 [DNMT3]).
dnmt3ab group indirectly inhibits dusp2 group (dusp2, dusp7, dusp4, dusp5, 127942337 [DUSP2S], 127943404 [DUSP2S], 127946972 [DUSP2S], 127956460 [DUSP2S], 127979546 [DUSP2S], 128014211 [DUSP2S], 128018416 [DUSP2S], 128022700 [DUSP2S]).
dusp2 group inhibits 127948455 [ERK] group.
NAD+ activates 127970677 [SIRT1]/128025842 [SIRT1].
127970677 [SIRT1]/128025842 [SIRT1] activates pbx1b group (pbx1b, 127951029 [PBX1], 128015260 [PBX1], 128026720 [PBX1]).
pbx1b group induces expression of 127968460 [IL10]/128022388 [IL10].
127963310 [PQLC2]/127963311 [PQLC2]/128018927 [PQLC2] changes state to L-Arginine.
vps16/vps18/128013150 [VPS41] binds 127962858 [RAB7A] group (127962858 [RAB7A], 127966878 [RAB7A], 127968014 [RAB7A], si:dkey-13a21.4, 127987758 [RAB7A], 128018266 [RAB7A], zgc:100918, 128022436 [RAB7A]).
lipf/128025119 [LIPA] activates 127961992 [NR1H3]/128016889 [NR1H3] and ppardb group (ppardb, pparda, pparg, 127943073 [NR1C2], 128018676 [NR1C2], 127968264 [NR1C3]).
127961992 [NR1H3]/128016889 [NR1H3] induces expression of abca7 group and tgfb1b group.
pla2g15/127946833 [LYPLA3] activates ppardb group.

Genes
127934262: ubiquinol-cytochrome c reductase iron-sulfur subunit [K00411; EC 7.1.1.8]
uqcrfs1 (127961696): ubiquinol-cytochrome c reductase iron-sulfur subunit [K00411; EC 7.1.1.8]
127977759: ubiquinol-cytochrome c reductase iron-sulfur subunit [K00411; EC 7.1.1.8]
128016684: ubiquinol-cytochrome c reductase iron-sulfur subunit [K00411; EC 7.1.1.8]
127955930: polyunsaturated fatty acid 5-lipoxygenase-like [K00461; EC 1.13.11.34]
127967689: polyunsaturated fatty acid 5-lipoxygenase-like isoform X1 [K00461; EC 1.13.11.34]
127970034: polyunsaturated fatty acid 5-lipoxygenase-like [K00461; EC 1.13.11.34]
128026407: polyunsaturated fatty acid 5-lipoxygenase-like [K00461; EC 1.13.11.34]
lipf (127969326): lysosomal acid lipase/cholesteryl ester hydrolase [K01052; EC 3.1.1.13]
128025119: lysosomal acid lipase/cholesteryl ester hydrolase [K01052; EC 3.1.1.13]
127969060: arginase [K01476; EC 3.5.3.1]
127969918: arginase [K01476; EC 3.5.3.1]
128024939: arginase [K01476; EC 3.5.3.1]
128026091: arginase [K01476; EC 3.5.3.1]
odc1 (127976013): ornithine decarboxylase [K01581; EC 4.1.1.17]
128031383: ornithine decarboxylase [K01581; EC 4.1.1.17]
127949347: caspase-3-like [K02187; EC 3.4.22.56]
casp3a (127966708): caspase-3a [K02187; EC 3.4.22.56]
127970959: caspase-7-like [K02187; EC 3.4.22.56]
128027693: caspase-3-like [K02187; EC 3.4.22.56]
127957937: pannexin-1-like [K03443]
panx1a (127973103): pannexin-1a [K03443]
panx1b (128004098): pannexin-1b [K03443]
128029508: pannexin-1-like [K03443]
127948895: vitamin K-dependent protein S-like [K03908]
c1qa (127941863): complement C1q subcomponent subunit A [K03986]
c1qc (127941864): complement C1q subcomponent subunit C [K03988]
127939063: prostaglandin E2 receptor EP2 subtype-like [K04259]
127976808: prostaglandin E2 receptor EP2 subtype-like [K04259]
ptger2b (127983362): prostaglandin E receptor 2b subtype EP2 [K04259]
128031430: prostaglandin E2 receptor EP2 subtype-like [K04259]
ptger4c (127951351): prostaglandin E receptor 4 (subtype EP4) c [K04261]
127957218: prostaglandin E2 receptor EP4 subtype-like [K04261]
127963381: prostaglandin E2 receptor EP4 subtype-like [K04261]
128005543: prostaglandin E2 receptor EP4 subtype-like [K04261]
128019071: prostaglandin E2 receptor EP4 subtype-like [K04261]
128026488: prostaglandin E2 receptor EP4 subtype-like [K04261]
127933987: P2Y purinoceptor 2-like [K04269]
127933988: P2Y purinoceptor 2-like [K04269]
127934608: P2Y purinoceptor 2-like [K04269]
127977030: P2Y purinoceptor 2-like isoform X1 [K04269]
127977801: P2Y purinoceptor 2-like [K04269]
127934738: P2Y purinoceptor 3-like [K04272]
127977931: P2Y purinoceptor 3 [K04272]
s1pr1 (127943204): sphingosine 1-phosphate receptor 1 [K04288]
127988341: sphingosine 1-phosphate receptor 1 [K04288]
127972336: P2Y purinoceptor 12-like [K04298]
128028666: P2Y purinoceptor 12-like [K04298]
127934302: mitogen-activated protein kinase kinase 1 [K04368; EC 2.7.12.2]
map2k1 (127977545): mitogen-activated protein kinase kinase 1 [K04368; EC 2.7.12.2]
127942667: mitogen-activated protein kinase kinase 2 [K04369; EC 2.7.12.2]
127986868: mitogen-activated protein kinase kinase 2 [K04369; EC 2.7.12.2]
127948455: mitogen-activated protein kinase 1-like [K04371; EC 2.7.11.24]
127952654: mitogen-activated protein kinase 1-like [K04371; EC 2.7.11.24]
127957801: mitogen-activated protein kinase 1-like [K04371; EC 2.7.11.24]
128013953: mitogen-activated protein kinase 1 [K04371; EC 2.7.11.24]
127944461: ras-related C3 botulinum toxin substrate 1-like [K04392]
127953107: ras-related C3 botulinum toxin substrate 1 [K04392]
127969250: ras-related C3 botulinum toxin substrate 1-like [K04392]
128015526: ras-related C3 botulinum toxin substrate 1-like [K04392]
128024968: ras-related C3 botulinum toxin substrate 1-like [K04392]
casp21 (127941932): caspase 21, apoptosis-related cysteine peptidase [K04397; EC 3.4.22.60]
128025366: caspase-7-like [K04397; EC 3.4.22.60]
128029203: adapter molecule crk-like [K04438]
127934697: p38 MAP kinase [K04441; EC 2.7.11.24]
127939204: p38 MAP kinase [K04441; EC 2.7.11.24]
127944337: p38 MAP kinase [K04441; EC 2.7.11.24]
127956834: p38 MAP kinase [K04441; EC 2.7.11.24]
127963306: p38 MAP kinase [K04441; EC 2.7.11.24]
127963308: p38 MAP kinase [K04441; EC 2.7.11.24]
127963612: p38 MAP kinase [K04441; EC 2.7.11.24]
127963713: p38 MAP kinase [K04441; EC 2.7.11.24]
mapk14b (127968271): p38 MAP kinase [K04441; EC 2.7.11.24]
mapk12b (127977806): p38 MAP kinase [K04441; EC 2.7.11.24]
mapk11 (127977816): p38 MAP kinase [K04441; EC 2.7.11.24]
mapk12a (127977875): p38 MAP kinase [K04441; EC 2.7.11.24]
128011117: p38 MAP kinase [K04441; EC 2.7.11.24]
128018668: p38 MAP kinase [K04441; EC 2.7.11.24]
128018929: p38 MAP kinase [K04441; EC 2.7.11.24]
128022597: p38 MAP kinase [K04441; EC 2.7.11.24]
127967843: MAP kinase-activated protein kinase 2 [K04443; EC 2.7.11.1]
127935555: nuclear factor of activated T-cells, cytoplasmic 1-like [K04446]
nfatc1 (127979766): nuclear factor of activated T-cells, cytoplasmic 1 isoform X1 [K04446]
127958050: tyrosine-protein kinase JAK2-like [K04447; EC 2.7.10.2]
127942337: dual specificity protein phosphatase 4-like [K04459; EC 3.1.3.16, 3.1.3.48]
127943404: dual specificity protein phosphatase 5-like [K04459; EC 3.1.3.16, 3.1.3.48]
127946972: dual specificity protein phosphatase 8-like isoform X1 [K04459; EC 3.1.3.16, 3.1.3.48]
127956460: dual specificity protein phosphatase 16-like [K04459; EC 3.1.3.16, 3.1.3.48]
dusp2 (127963761): dual specificity protein phosphatase 2 [K04459; EC 3.1.3.16, 3.1.3.48]
dusp7 (127968198): dual specificity protein phosphatase 7 [K04459; EC 3.1.3.16, 3.1.3.48]
127979546: dual specificity protein phosphatase 16-like [K04459; EC 3.1.3.16, 3.1.3.48]
dusp4 (127986666): dual specificity protein phosphatase 4 [K04459; EC 3.1.3.16, 3.1.3.48]
dusp5 (127988253): dual specificity protein phosphatase 5 [K04459; EC 3.1.3.16, 3.1.3.48]
128014211: dual specificity protein phosphatase 8-like isoform X1 [K04459; EC 3.1.3.16, 3.1.3.48]
128018416: dual specificity protein phosphatase 2-like [K04459; EC 3.1.3.16, 3.1.3.48]
128022700: dual specificity protein phosphatase 7-like [K04459; EC 3.1.3.16, 3.1.3.48]
127943073: peroxisome proliferator-activated receptor delta-like [K04504]
ppardb (127963428): peroxisome proliferator-activated receptor delta b [K04504]
pparda (127987682): peroxisome proliferator-activated receptor delta [K04504]
128018676: peroxisome proliferator-activated receptor delta-like isoform X1 [K04504]
127942234: calcium/calmodulin-dependent protein kinase (CaM kinase) II [K04515; EC 2.7.11.17]
camk2d1 (127961197): calcium/calmodulin-dependent protein kinase (CaM kinase) II [K04515; EC 2.7.11.17]
127966071: calcium/calmodulin-dependent protein kinase (CaM kinase) II [K04515; EC 2.7.11.17]
127968924: calcium/calmodulin-dependent protein kinase (CaM kinase) II [K04515; EC 2.7.11.17]
127969939: calcium/calmodulin-dependent protein kinase (CaM kinase) II [K04515; EC 2.7.11.17]
camk2d2 (127972945): calcium/calmodulin-dependent protein kinase (CaM kinase) II [K04515; EC 2.7.11.17]
127986448: calcium/calmodulin-dependent protein kinase (CaM kinase) II [K04515; EC 2.7.11.17]
camk2b1 (128012275): calcium/calmodulin-dependent protein kinase (CaM kinase) II [K04515; EC 2.7.11.17]
128016599: calcium/calmodulin-dependent protein kinase (CaM kinase) II [K04515; EC 2.7.11.17]
128020784: calcium/calmodulin-dependent protein kinase (CaM kinase) II [K04515; EC 2.7.11.17]
128025447: calcium/calmodulin-dependent protein kinase (CaM kinase) II [K04515; EC 2.7.11.17]
128026274: calcium/calmodulin-dependent protein kinase (CaM kinase) II [K04515; EC 2.7.11.17]
127968142: low-density lipoprotein receptor-related protein 1-like isoform X1 [K04550]
127934928: adhesion G protein-coupled receptor B1-like [K04596]
adgrb1a (127975333): adhesion G protein-coupled receptor B1 isoform X1 [K04596]
128030474: adhesion G protein-coupled receptor B1-like isoform X1 [K04596]
127941919: sphingosine kinase [K04718; EC 2.7.1.91]
127952549: sphingosine kinase [K04718; EC 2.7.1.91]
127974964: sphingosine kinase [K04718; EC 2.7.1.91]
128030567: sphingosine kinase [K04718; EC 2.7.1.91]
127970415: tyrosine-protein kinase Mer-like isoform X1 [K05117; EC 2.7.10.1]
127968460: interleukin-10-like [K05443]
128022388: interleukin-10-like [K05443]
127949061: phospholipid-transporting ATPase ABCA1-like isoform X1 [K05641]
abca7 (127968208): phospholipid-transporting ATPase ABCA1 isoform X1 [K05641]
abca1b (127971332): phospholipid-transporting ATPase ABCA1b [K05641]
abca1a (128020414): phospholipid-transporting ATPase ABCA1a isoform X1 [K05641]
128027637: phospholipid-transporting ATPase ABCA1-like [K05641]
127975018: tyrosine-protein phosphatase non-receptor type 6-like isoform X1 [K05697; EC 3.1.3.48]
128030587: tyrosine-protein phosphatase non-receptor type 6-like [K05697; EC 3.1.3.48]
127935309: focal adhesion kinase 1-like isoform X1 [K05725; EC 2.7.10.2]
ptk2ab (127974942): focal adhesion kinase 1 isoform X1 [K05725; EC 2.7.10.2]
127979075: focal adhesion kinase 1-like isoform X1 [K05725; EC 2.7.10.2]
128031034: focal adhesion kinase 1-like isoform X1 [K05725; EC 2.7.10.2]
127977038: breast cancer anti-estrogen resistance protein 1-like isoform X1 [K05726]
127941595: P-type Ca2+ transporter type 2A [K05853; EC 7.2.2.10]
127948414: P-type Ca2+ transporter type 2A [K05853; EC 7.2.2.10]
127949384: P-type Ca2+ transporter type 2A [K05853; EC 7.2.2.10]
127952356: P-type Ca2+ transporter type 2A [K05853; EC 7.2.2.10]
atp2a3 (127957211): P-type Ca2+ transporter type 2A [K05853; EC 7.2.2.10]
127963602: P-type Ca2+ transporter type 2A [K05853; EC 7.2.2.10]
atp2a2b (127985745): P-type Ca2+ transporter type 2A [K05853; EC 7.2.2.10]
128007784: P-type Ca2+ transporter type 2A [K05853; EC 7.2.2.10]
128017069: P-type Ca2+ transporter type 2A [K05853; EC 7.2.2.10]
128018909: P-type Ca2+ transporter type 2A [K05853; EC 7.2.2.10]
atp2a1l (128024912): P-type Ca2+ transporter type 2A [K05853; EC 7.2.2.10]
127948728: cyclic AMP-responsive element-binding protein 1-like [K05870]
creb1a (127949322): cyclic AMP-responsive element-binding protein 1a [K05870]
127965540: cyclic AMP-responsive element-binding protein 1-like [K05870]
128015946: cyclic AMP-responsive element-binding protein 1-like isoform X1 [K05870]
128019847: cyclic AMP-responsive element-binding protein 1 [K05870]
127946833: phospholipase A2 group XV-like isoform X1 [K06129; EC 3.1.1.5]
pla2g15 (128013875): group XV phospholipase A2 [K06129; EC 3.1.1.5]
127956719: platelet glycoprotein 4-like [K06259]
cd36 (127973008): platelet glycoprotein 4 [K06259]
127944833: platelet endothelial cell adhesion molecule-like isoform X1 [K06471]
pecam1a (127953129): platelet endothelial cell adhesion molecule isoform X1 [K06471]
pecam1b (127959353): platelet endothelial cell adhesion molecule isoform X1 [K06471]
itgav (127964455): integrin alpha-V [K06487]
128019659: integrin alpha-V-like isoform X1 [K06487]
127947213: integrin beta-3-like [K06493]
itgb3a (127953626): integrin beta-3a [K06493]
127969468: integrin beta-3-like [K06493]
128025295: LOW QUALITY PROTEIN: integrin beta-3-like [K06493]
bsg (127988577): basigin isoform X1 [K06535]
128019734: integrin beta-5-like isoform X1 [K06588]
127947390: disintegrin and metalloproteinase domain-containing protein 10 [K06704; EC 3.4.24.81]
adam10a (127961248): disintegrin and metalloproteinase domain-containing protein 10 [K06704; EC 3.4.24.81]
si:ch1073-396h14.1 (127987059): disintegrin and metalloproteinase domain-containing protein 10 [K06704; EC 3.4.24.81]
128014654: disintegrin and metalloproteinase domain-containing protein 10 [K06704; EC 3.4.24.81]
128016971: disintegrin and metalloproteinase domain-containing protein 10 [K06704; EC 3.4.24.81]
127963277: disintegrin and metalloproteinase domain-containing protein 9 [K06834; EC 3.4.24.-]
128018333: disintegrin and metalloproteinase domain-containing protein 9 [K06834; EC 3.4.24.-]
adam9b (128024929): disintegrin and metalloproteinase domain-containing protein 9 [K06834; EC 3.4.24.-]
127944735: tyrosine-protein phosphatase non-receptor type 11-like isoform X1 [K07293; EC 3.1.3.48]
127966546: tyrosine-protein phosphatase non-receptor type 11-like [K07293; EC 3.1.3.48]
ptpn11b (128011470): tyrosine-protein phosphatase non-receptor type 11b isoform X1 [K07293; EC 3.1.3.48]
ptpn11a (128020834): tyrosine-protein phosphatase non-receptor type 11 [K07293; EC 3.1.3.48]
127945117: solute carrier family 2, facilitated glucose transporter member 1-like [K07299]
127959349: solute carrier family 2, facilitated glucose transporter member 1-like [K07299]
slc2a1c (127976124): solute carrier family 2, facilitated glucose transporter member 1 [K07299]
128011250: solute carrier family 2, facilitated glucose transporter member 1-like isoform X1 [K07299]
slc2a1b (128015901): solute carrier family 2, facilitated glucose transporter member 1 [K07299]
127957422: ras-related protein Rab-14-like [K07881]
rab14l (127992848): RAB14, member RAS oncogene family, like [K07881]
127996674: ras-related protein Rab-14-like [K07881]
127935161: ras-related protein Rab-5A-like [K07887]
rab5ab (127975156): RAB5A, member RAS oncogene family, b [K07887]
127978574: ras-related protein Rab-5A [K07887]
128031088: ras-related protein Rab-5A-like [K07887]
rab5b (127965216): ras-related protein Rab-5B [K07888]
128019838: ras-related protein Rab-5B-like [K07888]
127948343: ras-related protein Rab-5C-like [K07889]
rab5c (127952805): ras-related protein Rab-5C [K07889]
127962858: ras-related protein rab7-like [K07897; EC 3.6.5.2]
127966878: ras-related protein rab7-like [K07897; EC 3.6.5.2]
127968014: ras-related protein rab7-like [K07897; EC 3.6.5.2]
si:dkey-13a21.4 (127968025): ras-related protein Rab-7a isoform X1 [K07897; EC 3.6.5.2]
127987758: ras-related protein rab7-like [K07897; EC 3.6.5.2]
128018266: ras-related protein rab7-like isoform X1 [K07897; EC 3.6.5.2]
zgc:100918 (128020731): ras-related protein rab7-like [K07897; EC 3.6.5.2]
128022436: ras-related protein rab7 [K07897; EC 3.6.5.2]
127938184: calreticulin-like [K08057]
127942801: calreticulin-like [K08057]
127950947: calreticulin-like [K08057]
calr (127963928): calreticulin [K08057]
127987294: calreticulin-like [K08057]
128018834: calreticulin-like [K08057]
slc16a1a (127959992): monocarboxylate transporter 1a [K08179]
127963350: monocarboxylate transporter 1-like [K08179]
128015917: monocarboxylate transporter 1-like [K08179]
128018586: monocarboxylate transporter 1-like [K08179]
127938303: hypoxia-inducible factor 1-alpha-like isoform X1 [K08268]
127970789: hypoxia-inducible factor 1-alpha-like [K08268]
127972719: hypoxia-inducible factor 1-alpha-like isoform X1 [K08268]
127984423: hypoxia-inducible factor 1-alpha-like [K08268]
128026105: hypoxia-inducible factor 1-alpha-like isoform X1 [K08268]
128029182: hypoxia-inducible factor 1-alpha-like isoform X1 [K08268]
127933442: probable G-protein coupled receptor 132 [K08426]
127938612: probable G-protein coupled receptor 132 [K08426]
127976173: probable G-protein coupled receptor 132 [K08426]
127976174: probable G-protein coupled receptor 132 [K08426]
gpr132b (127984559): probable G-protein coupled receptor 132b [K08426]
si:dkey-165a24.9 (128017170): probable G-protein coupled receptor 132 [K08426]
127941792: retinoic acid receptor RXR-alpha-A-like isoform X1 [K08524]
rxrga (127951657): retinoic acid receptor RXR-gamma-A isoform X1 [K08524]
rxrab (127957057): retinoic acid receptor RXR-alpha-B isoform X1 [K08524]
127985863: retinoic acid receptor RXR-alpha-A isoform X1 [K08524]
127996973: retinoic acid receptor RXR-alpha-B-like isoform X1 [K08524]
128027352: retinoic acid receptor RXR-gamma-A-like isoform X1 [K08524]
127968264: peroxisome proliferator-activated receptor gamma-like isoform X1 [K08530]
pparg (128022687): peroxisome proliferator-activated receptor gamma isoform X1 [K08530]
127961992: oxysterols receptor LXR-alpha-like [K08536]
128016889: oxysterols receptor LXR-alpha-like [K08536]
127934005: carnitine O-palmitoyltransferase 1, liver isoform [K08765; EC 2.3.1.21]
127945923: carnitine O-palmitoyltransferase 1, liver isoform [K08765; EC 2.3.1.21]
127946710: carnitine O-palmitoyltransferase 1, liver isoform [K08765; EC 2.3.1.21]
cpt1a2b (127949662): carnitine O-palmitoyltransferase 1, liver isoform [K08765; EC 2.3.1.21]
cpt1aa (127961859): carnitine O-palmitoyltransferase 1, liver isoform [K08765; EC 2.3.1.21]
127977595: carnitine O-palmitoyltransferase 1, liver isoform [K08765; EC 2.3.1.21]
128013202: carnitine O-palmitoyltransferase 1, liver isoform [K08765; EC 2.3.1.21]
128014321: carnitine O-palmitoyltransferase 1, liver isoform [K08765; EC 2.3.1.21]
128016617: carnitine O-palmitoyltransferase 1, liver isoform [K08765; EC 2.3.1.21]
128016624: carnitine O-palmitoyltransferase 1, liver isoform [K08765; EC 2.3.1.21]
127975435: aryl hydrocarbon receptor nuclear translocator-like isoform X1 [K09097]
arnt (128030914): aryl hydrocarbon receptor nuclear translocator isoform X1 [K09097]
127951029: pre-B-cell leukemia transcription factor 1 isoform X1 [K09355]
pbx1b (127959880): pre-B-cell leukemia transcription factor 1b isoform X1 [K09355]
128015260: pre-B-cell leukemia transcription factor 1-like isoform X1 [K09355]
128026720: pre-B-cell leukemia transcription factor 1-like isoform X1 [K09355]
cebpb (127963785): CCAAT/enhancer-binding protein beta [K10048]
128018558: CCAAT/enhancer-binding protein beta-like [K10048]
127934592: cholesterol 25-hydroxylase [K10223; EC 1.14.99.38]
127941353: cholesterol 25-hydroxylase [K10223; EC 1.14.99.38]
127957223: cholesterol 25-hydroxylase [K10223; EC 1.14.99.38]
ch25h (127969371): cholesterol 25-hydroxylase [K10223; EC 1.14.99.38]
127977211: cholesterol 25-hydroxylase [K10223; EC 1.14.99.38]
127985361: cholesterol 25-hydroxylase [K10223; EC 1.14.99.38]
ch25hl3 (128005511): cholesterol 25-hydroxylase [K10223; EC 1.14.99.38]
128025123: cholesterol 25-hydroxylase [K10223; EC 1.14.99.38]
128025124: cholesterol 25-hydroxylase [K10223; EC 1.14.99.38]
127970677: NAD-dependent protein deacetylase sirtuin-1-like isoform X1 [K11411; EC 2.3.1.286]
128025842: NAD-dependent protein deacetylase sirtuin-1-like [K11411; EC 2.3.1.286]
127939042: prostaglandin G/H synthase 2-like [K11987; EC 1.14.99.1]
127950607: prostaglandin G/H synthase 2-like [K11987; EC 1.14.99.1]
127983392: prostaglandin G/H synthase 2-like [K11987; EC 1.14.99.1]
128027375: prostaglandin G/H synthase 2-like [K11987; EC 1.14.99.1]
128030649: serine/threonine-protein kinase Sgk1-like [K13302; EC 2.7.11.1]
127942123: transforming growth factor beta-1 proprotein-like [K13375]
127973105: transforming growth factor beta-1 proprotein-like [K13375]
tgfb1b (127985940): transforming growth factor beta-1 proprotein [K13375]
128028714: transforming growth factor beta-1 proprotein-like [K13375]
128025507: dedicator of cytokinesis protein 1-like isoform X1 [K13708]
127943243: 85/88 kDa calcium-independent phospholipase A2-like isoform X1 [K16343; EC 3.1.1.4]
127987925: 85/88 kDa calcium-independent phospholipase A2-like isoform X1 [K16343; EC 3.1.1.4]
127933159: thrombospondin-1-like [K16857]
127938619: thrombospondin-1-like [K16857]
127976786: thrombospondin-1-like [K16857]
127983957: thrombospondin-1-like [K16857]
127947087: lactadherin-like isoform X1 [K17253]
mfge8a (127961862): milk fat globule EGF and factor V/VIII domain containing a [K17253]
128014713: EGF-like repeat and discoidin I-like domain-containing protein 3 isoform X1 [K17253]
127944935: nuclear factor of activated T-cells, cytoplasmic 2-like [K17332]
127959983: nuclear factor of activated T-cells, cytoplasmic 2 [K17332]
128011787: nuclear factor of activated T-cells, cytoplasmic 2-like isoform X1 [K17332]
128016019: nuclear factor of activated T-cells, cytoplasmic 2-like isoform X1 [K17332]
nfatc3b (127947120): nuclear factor of activated T-cells, cytoplasmic 3 isoform X1 [K17333]
nfatc3a (127961613): nuclear factor of activated T-cells, cytoplasmic 3 isoform X1 [K17333]
128014345: nuclear factor of activated T-cells, cytoplasmic 3-like [K17333]
128016880: nuclear factor of activated T-cells, cytoplasmic 3-like isoform X1 [K17333]
127951311: nuclear factor of activated T-cells, cytoplasmic 4-like [K17334]
128031780: nuclear factor of activated T-cells, cytoplasmic 4-like [K17334]
127933288: DNA (cytosine-5)-methyltransferase 3A-like isoform X1 [K17398; EC 2.1.1.37]
127938552: DNA (cytosine-5)-methyltransferase 3A-like [K17398; EC 2.1.1.37]
dnmt3ab (127976610): DNA (cytosine-5)-methyltransferase 3A isoform X1 [K17398; EC 2.1.1.37]
dnmt3aa (127983577): DNA (cytosine-5-)-methyltransferase 3 alpha a isoform X1 [K17398; EC 2.1.1.37]
stab2 (127976512): stabilin-2 isoform X1 [K19013]
127942918: stabilin-1-like isoform X1 [K19020]
127987444: stabilin-1-like isoform X1 [K19020]
ano5b (127961958): anoctamin-5b [K19480]
ano5a (128014346): anoctamin-5 isoform X1 [K19480]
128016923: anoctamin-5-like [K19480]
127972189: anoctamin-7-like [K19501]
tgfbrap1 (127959697): vacuolar protein sorting-associated protein 3 [K20177]
si:ch211-266g18.9 (127976527): vacuolar protein sorting-associated protein 3 [K20177]
128015420: vacuolar protein sorting-associated protein 3 [K20177]
vps16 (127960115): vacuolar protein sorting-associated protein 16 [K20180]
vps18 (127938654): vacuolar protein sorting-associated protein 18 [K20181]
128013150: vacuolar protein sorting-associated protein 41 homolog [K20184]
127963310: lysosomal amino acid transporter 1 homolog isoform X1 [K23678]
127963311: lysosomal amino acid transporter 1 homolog [K23678]
128018927: lysosomal amino acid transporter 1 homolog [K23678]
127939040: XK-related protein 6-like [K26811]
xkr4 (127951333): XK-related protein 4 [K26811]
xkr7a (128011108): XK-related protein 7 [K26811]
128029299: XK-related protein 4-like [K26811]
127946412: XK-related protein 9-like [K26814]
127965065: cell cycle control protein 50C-like [K26935]
cdc50aa (127976466): transmembrane protein 30Aa [K26935]
